L-homocysteine biosynthesis in Thermoactinomyces mirandus

Class: Amino-acid biosynthesis. Proteins placed by automatic annotation (unreviewed entries).

Sub-pathway: L-homocysteine from S-adenosyl-L-homocysteine
Step 1 of 1: adenosylhomocysteinase (EC 3.13.2.1). Genes: ahcY (H2C83_02290, A0A7W1XQ82)
  S-adenosyl-L-homocysteine + H2O = L-homocysteine + adenosine [RHEA:21708]
